D-Amino acid metabolism - Methanothermobacter wolfeii
KEGG pathway mwo00470
Organism: Methanothermobacter wolfeii (Prokaryotes > Archaea > Methanobacteriota > Methanothermobacter)
Genes are placed on KEGG's reference pathway by orthology. The organism may not use every step.
Class: Metabolism > Metabolism of other amino acids

Reactions
  D-Glutamine => D-Glutamate. D-Glutamine + H2O <=> D-Glutamate + Ammonia (R01579, EC 3.5.1.2). Catalysed by phosphoribosylformylglycinamidine synthase subunit PurQ / glutaminase: purQ (MWSIV6_0582).
  D-Glutamate => UDP-N-acetylmuramoyl-L-alanyl-D-glutamate. ATP + UDP-N-acetylmuramoyl-L-alanine + D-Glutamate <=> ADP + Orthophosphate + UDP-N-acetylmuramoyl-L-alanyl-D-glutamate (R02783, EC 6.3.2.9). Catalysed by UDP-N-acetylmuramoylalanine--D-glutamate ligase: MWSIV6_0897.
  LL-2,6-Diaminoheptanedioate <=> meso-2,6-Diaminoheptanedioate (R02735, EC 5.1.1.7). Catalysed by diaminopimelate epimerase: dapF (MWSIV6_1719).
  meso-2,6-Diaminoheptanedioate => L-Lysine. meso-2,6-Diaminoheptanedioate <=> L-Lysine + CO2 (R00451, EC 4.1.1.20). Catalysed by diaminopimelate decarboxylase: lysA (MWSIV6_1720).
